Organism: Flavobacterium xanthum. Proteins placed by automatic annotation (unreviewed entries).

Sub-pathway: 2-amino-4-hydroxy-6-hydroxymethyl-7,8-dihydropteridine diphosphate from 7,8-dihydroneopterin triphosphate
Step 3 of 4: dihydroneopterin aldolase (EC 4.1.2.25). Genes: SAMN05443669_10219 (A0A1M7FPH1)
  7,8-dihydroneopterin = 6-hydroxymethyl-7,8-dihydropterin + glycolaldehyde [RHEA:10540]

Sub-pathway: 7,8-dihydrofolate from 2-amino-4-hydroxy-6-hydroxymethyl-7,8-dihydropteridine diphosphate and 4-aminobenzoate
Step 1 of 2: dihydropteroate synthase (EC 2.5.1.15). Genes: SAMN05443669_101357 (A0A1M7DBY5)
  (7,8-dihydropterin-6-yl)methyl diphosphate + 4-aminobenzoate = 7,8-dihydropteroate + diphosphate [RHEA:19949]

Sub-pathway: 5,6,7,8-tetrahydrofolate from 7,8-dihydrofolate
Step 1 of 1: dihydrofolate reductase (EC 1.5.1.3). Genes: SAMN05443669_101022 (A0A1M7BWF9)
  (6S)-5,6,7,8-tetrahydrofolate + NADP(+) = 7,8-dihydrofolate + NADPH + H(+) [RHEA:15009]

Not placed at a step:
Other members. Genes: SAMN05443669_100516 (A0A1M6ZEE8)

Pathway: tetrahydrofolate biosynthesis (cofactor biosynthesis) in Flavobacterium xanthum.
